Phospholipid metabolism in Pontibacter lucknowensis

Class: Lipid metabolism. Proteins placed by automatic annotation (unreviewed entries).

Member: acyl phosphate:glycerol-3-phosphate acyltransferase (EC 2.3.1.275). Genes: plsY (SAMN05421545_3905, A0A1N7BCN4)
  an acyl phosphate + sn-glycerol 3-phosphate = a 1-acyl-sn-glycero-3-phosphate + phosphate [RHEA:34075]
Member: phosphate acyltransferase (EC 2.3.1.274). Genes: plsX (SAMN05421545_1447, A0A1N6WAV9)
  a fatty acyl-[ACP] + phosphate = an acyl phosphate + holo-[ACP] [RHEA:42292]
